# Protein translocation > endoplasmic reticulum > co-translational insertion system > Sec61 subcomplex > subunit gamma

Organism: Tripterygium wilfordii
Source: MapMan bin assignment (PLAZA 5.0)

Genes assigned to this bin (4):
- TWI12G0057
- TWI14G0681
- TWI23G0904
- TWI60G0739

Identifier: 23.3.1.3.3
Parent bin: Protein translocation > endoplasmic reticulum > co-translational insertion system > Sec61 subcomplex
